Thymidylate biosynthesis in Niastella koreensis GR20-10

Genome GCF_000246855.1 (Bacteroidota); 4 of 7 orthologous groups present.

- Dcd, dCTP deaminase (COG0717; EC 3.5.4.13): NIAKO_RS02100 (WP_014216740.1, 178 aa)
  dCTP + H2O + H(+) = dUTP + NH4(+)
- Dut, dUTP pyrophosphatase (dUTPase) (COG0756; EC 3.6.1.23): NIAKO_RS34445 (WP_014223129.1, 147 aa)
  dUTP + H2O = dUMP + diphosphate + H(+)
- ThyA, Thymidylate synthase (COG0207; EC 2.1.1.45): NIAKO_RS22530 (WP_014220762.1, 278 aa)
  dUMP + (6R)-5,10-methylene-5,6,7,8-tetrahydrofolate = 7,8-dihydrofolate + dTMP
- Tmk, Thymidylate kinase (COG0125; EC 2.7.4.9): NIAKO_RS30955 (WP_014222425.1, 209 aa)
  dTMP + ATP = dTDP + ADP
Not found in this genome: NrdD (COG1328), Dut2 (COG4508), ThyX (COG1351)
